L-isoleucine biosynthesis in Deinococcus arcticus

Class: Amino-acid biosynthesis. Proteins placed by automatic annotation (unreviewed entries).

Sub-pathway: 2-oxobutanoate from L-threonine
Step 1 of 1: threonine ammonia-lyase (EC 4.3.1.19). Genes: ilvA (C8263_15455, A0A2T3W519)
  L-threonine = 2-oxobutanoate + NH4(+) [RHEA:22108]

Sub-pathway: L-isoleucine from 2-oxobutanoate
Step 1 of 4: acetolactate synthase (EC 2.2.1.6). Genes: ilvB (C8263_00460, A0A2T3WCK9)
  2 pyruvate + H(+) = (2S)-2-acetolactate + CO2 [RHEA:25249]
Step 2 of 4: ketol-acid reductoisomerase (NADP(+)) (EC 1.1.1.86); ketol-acid reductoisomerase [NAD(P)(+)] (EC 1.1.1.383). Genes: ilvC (C8263_00470, A0A2T3WCA9)
  (2R)-2,3-dihydroxy-3-methylbutanoate + NADP(+) = (2S)-2-acetolactate + NADPH + H(+) [RHEA:22068]
  (2R,3R)-2,3-dihydroxy-3-methylpentanoate + NADP(+) = (S)-2-ethyl-2-hydroxy-3-oxobutanoate + NADPH + H(+) [RHEA:13493]
Step 3 of 4: dihydroxy-acid dehydratase (EC 4.2.1.9). Genes: ilvD (C8263_01430, A0A2T3WCT3)
  (2R,3R)-2,3-dihydroxy-3-methylpentanoate = (S)-3-methyl-2-oxopentanoate + H2O [RHEA:27694]
  (2R)-2,3-dihydroxy-3-methylbutanoate = 3-methyl-2-oxobutanoate + H2O [RHEA:24809]
Step 4 of 4: branched-chain-amino-acid transaminase (EC 2.6.1.42). Genes: C8263_04765 (A0A2T3WBC0)
  L-valine + 2-oxoglutarate = 3-methyl-2-oxobutanoate + L-glutamate [RHEA:24813]
  L-leucine + 2-oxoglutarate = 4-methyl-2-oxopentanoate + L-glutamate [RHEA:18321]
  L-isoleucine + 2-oxoglutarate = (S)-3-methyl-2-oxopentanoate + L-glutamate [RHEA:24801]
